Pyridoxal 5'-phosphate salvage in Periophthalmus magnuspinnatus

Class: Cofactor metabolism. Proteins placed by automatic annotation (unreviewed entries).

Sub-pathway: pyridoxal 5'-phosphate from pyridoxal
Step 1 of 1: pyridoxal kinase (EC 2.7.1.35). Genes: ENSPMGG00000018383.1 (A0A3B4B150)
  pyridoxal + ATP = pyridoxal 5'-phosphate + ADP + H(+) [RHEA:10224]
  pyridoxamine + ATP = pyridoxamine 5'-phosphate + ADP + H(+) [RHEA:25104]
  pyridoxine + ATP = pyridoxine 5'-phosphate + ADP + H(+) [RHEA:25108]
Step 1 of 1: pyridoxal kinase (EC 2.7.1.35). Genes: ENSPMGG00000017963.1 (A0A3B4B0R7)
  pyridoxal + ATP = pyridoxal 5'-phosphate + ADP + H(+) [RHEA:10224]
  pyridoxine + ATP = pyridoxine 5'-phosphate + ADP + H(+) [RHEA:25108]
  pyridoxamine + ATP = pyridoxamine 5'-phosphate + ADP + H(+) [RHEA:25104]

Sub-pathway: pyridoxal 5'-phosphate from pyridoxine 5'-phosphate
Step 1 of 1: pyridoxal 5'-phosphate synthase (EC 1.4.3.5). Genes: ENSPMGG00000003940.1 (A0A3B3ZJA4)
  pyridoxine 5'-phosphate + O2 = pyridoxal 5'-phosphate + H2O2 [RHEA:15149]
  pyridoxamine 5'-phosphate + O2 + H2O = pyridoxal 5'-phosphate + H2O2 + NH4(+) [RHEA:15817]

Not placed at a step:
Other members. Genes: ENSPMGG00000003940.1 (A0A3B3ZJ48)
